guanosine ribonucleotides de novo biosynthesis

Organism: Zea mays Tzi8
Source: MaizeGDB_E2P2_Tzi8 E2P2 pathway table (computationally predicted pathway/genome database)

Identifier: PWY-7221
Pathway class: Purine Riboucleotide De Novo Biosynthesis
Linked pathways: IMP -> Inosine-5'-phosphate Biosynthesis; GDP -> guanosine deoxyribonucleotides de novo biosynthesis I; GTP -> guanosine deoxyribonucleotides de novo biosynthesis II
Evidence in the reference record: experimental

Summary (from the reference record of this pathway):
The first purine nucleotide that is synthesized de novo is IMP. IMP is converted to XMP by the enzyme inosine 5'-monophosphate dehydrogenase, and the latter is converted to the first guanosine nucleotide, GMP, by the action of GMP synthetase, an enzyme that can use either glutamine or ammonia as substrate. GMP is phosphorylated to GDP and subsequently to GTP by the enzymes guanylate kinase and nucleoside diphosphate kinase, respectively. In bacterial systems genetic studies indicate that the majority of de novo purine biosynthetic genes are unlinked but may act as a single unit of regulation controlled by the `purR' repressor protein [PMID 2404765].

Reactions in order:
1. IMP + H2O + NAD+ <=> XMP + NADH + H+ (EC 1.1.1.205; IMP-DEHYDROG-RXN)
   enzyme: IMP dehydrogenase, encoded by Zm00042ab058920, Zm00042ab061130, Zm00042ab090890, Zm00042ab199340, Zm00042ab222990
2. XMP + H2O + L-glutamine + ATP => 2 H+ + L-glutamate + GMP + diphosphate + AMP (EC 6.3.5.2; GMP-SYN-GLUT-RXN)
   enzyme: GMP synthase (glutamine-hydrolyzing), encoded by Zm00042ab455500
3. ATP + GMP <=> ADP + GDP (EC 2.7.4.8; GUANYL-KIN-RXN)
   enzyme: guanylate kinase, encoded by Zm00042ab015840, Zm00042ab430390
4. ATP + GDP => ADP + GTP (EC 2.7.4.6; GDPKIN-RXN)
   enzyme: nucleoside-diphosphate kinase, encoded by Zm00042ab024050, Zm00042ab171260, Zm00042ab189670, Zm00042ab311280, Zm00042ab361350, Zm00042ab429660, Zm00042ab434800

Genes (15): Zm00042ab058920, Zm00042ab061130, Zm00042ab090890, Zm00042ab199340, Zm00042ab222990, Zm00042ab455500, Zm00042ab015840, Zm00042ab430390, Zm00042ab024050, Zm00042ab171260, Zm00042ab189670, Zm00042ab311280, Zm00042ab361350, Zm00042ab429660, Zm00042ab434800
